DTTP biosynthesis in Terrilactibacillus tamarindi

Class: Pyrimidine metabolism. Proteins placed by automatic annotation (unreviewed entries).

Member: thymidylate synthase (EC 2.1.1.45). Genes: thyA (GMB86_13955, A0A6N8CST4)
  dUMP + (6R)-5,10-methylene-5,6,7,8-tetrahydrofolate = 7,8-dihydrofolate + dTMP [RHEA:12104]
